A KEGG organism pathway
Organism: Lysobacter gummosus (Prokaryotes > Bacteria > other Gammaproteobacteria > Lysobacter)
Genes are placed on KEGG's reference pathway by orthology. The organism may not use every step.

Reactions
D-Glucose 1-phosphate => dTDP-glucose. dTTP + D-Glucose 1-phosphate <=> Diphosphate + dTDP-glucose (R02328, EC 2.7.7.24). Catalysed by glucose-1-phosphate thymidylyltransferase: rfbA (LG3211_3656).
dTDP-glucose => dTDP-4-oxo-6-deoxy-D-glucose. dTDP-glucose <=> dTDP-4-oxo-6-deoxy-D-glucose + H2O (R06513, EC 4.2.1.46). Catalysed by dTDP-glucose 4,6-dehydratase: rfbB (LG3211_3657).

The pathway described above: Acarbose and validamycin biosynthesis - Lysobacter gummosus
KEGG pathway lgu00525
Class: Metabolism > Biosynthesis of other secondary metabolites
